Organism: Francisella tularensis subsp. novicida U112. Proteins placed by automatic annotation (unreviewed entries).

Sub-pathway: L-valine from pyruvate
Step 1 of 4: acetolactate synthase (EC 2.2.1.6). Genes: ilvB (FTN_1042, A0Q6R4)
  2 pyruvate + H(+) = (2S)-2-acetolactate + CO2 [RHEA:25249]
Step 2 of 4: ketol-acid reductoisomerase (NADP(+)) (EC 1.1.1.86); ketol-acid reductoisomerase [NAD(P)(+)] (EC 1.1.1.383). Genes: ilvC (FTN_1040, A0Q6R2)
  (2R)-2,3-dihydroxy-3-methylbutanoate + NADP(+) = (2S)-2-acetolactate + NADPH + H(+) [RHEA:22068]
Step 4 of 4: branched-chain-amino-acid transaminase (EC 2.6.1.42). Genes: ilvE (FTN_0063, A0Q409)
  L-isoleucine + 2-oxoglutarate = (S)-3-methyl-2-oxopentanoate + L-glutamate [RHEA:24801]
  L-valine + 2-oxoglutarate = 3-methyl-2-oxobutanoate + L-glutamate [RHEA:24813]
  L-leucine + 2-oxoglutarate = 4-methyl-2-oxopentanoate + L-glutamate [RHEA:18321]

Pathway: L-valine biosynthesis (amino-acid biosynthesis) in Francisella tularensis subsp. novicida U112.
